RNA processing > RNA modification > tRNA methylation > TRM7-TRM732/TRM734 tRNA cytidine/guanosine-methyltransferase complex > component TRM732
Oryza brachyantha, MapMan bin assignment (PLAZA 5.0)

Identifier: 16.5.7.2.2
Parent bin: RNA processing > RNA modification > tRNA methylation > TRM7-TRM732/TRM734 tRNA cytidine/guanosine-methyltransferase complex

Genes assigned to this bin (1):
- LOC102702585 (thyroid adenoma-associated protein homolog)
